FAD biosynthesis in Coprothermobacter proteolyticus DSM 5265

Class: Cofactor biosynthesis. Proteins placed by automatic annotation (unreviewed entries).

Sub-pathway: FAD from FMN
Step 1 of 1: FAD synthase (EC 2.7.7.2); riboflavin kinase (EC 2.7.1.26). Genes: COPRO5265_0940 (B5Y923)
  FMN + ATP + H(+) = FAD + diphosphate [RHEA:17237]
  riboflavin + ATP = FMN + ADP + H(+) [RHEA:14357]
